One subsystem of Path2Models BMID000000140484, a genome-scale metabolic model of Trichinella spiralis: 12 reactions and 11 genes.
The model assigns no subsystems; reactions are grouped by the KEGG pathway of their KEGG reaction, so a group may be only a fragment of its pathway. Arrows are two-way because the pipeline did not curate directions.

1. inosine triphosphate pyrophosphatase, EC 3.6.1.19
   H2O + 6-Thioinosine-5'-triphosphate ⇌ H(+) + diphosphate(3-) + 6-Thioinosine 5'-monophosphate  (intracellular)
   Genes: Tsp_12015
   KEGG R08243

2. 6-thioinosine 5'-monophosphate:diphosphate phospho-D-ribosyltransferase, EC 2.4.2.8
   purine-6-thiol + 5-phosphoribosyl diphosphate ⇌ diphosphate(3-) + 6-Thioinosine 5'-monophosphate  (intracellular)
   Genes: Tsp_08633
   KEGG R08237

3. 6-thioinosine 5'-monophosphate:NAD+ oxidoreductase, EC 1.1.1.205
   H2O + NAD(+) + 6-Thioinosine 5'-monophosphate ⇌ H(+) + NADH(2-) + 6-Thioxanthine 5'-monophosphate  (intracellular)
   Genes: Tsp_04194
   KEGG R08240

4. 6-thioxanthine 5'-monophosphate:L-glutamine amido-ligase (AMP-forming), EC 6.3.5.2
   H2O + ATP + L-glutamine zwitterion + 6-Thioxanthine 5'-monophosphate ⇌ 2 H(+) + diphosphate(3-) + AMP + L-glutamate + 6-Thioguanosine monophosphate  (intracellular)
   Genes: Tsp_03976a or Tsp_12660
   KEGG R08244

5. 6-thioguanosine monophosphate:diphosphate phospho-D-ribosyltransferase, EC 2.4.2.8
   diphosphate(3-) + 6-Thioguanosine monophosphate ⇌ Thioguanine + 5-phosphoribosyl diphosphate  (intracellular)
   Genes: Tsp_08633
   KEGG R08245

6. 6-methylthiopurine 5'-monophosphate ribonucleotide:diphosphate phospho-D-ribosyltransferase, EC 2.4.2.8
   6-methylthiopurine + 5-phosphoribosyl diphosphate ⇌ diphosphate(3-) + 6-Methylthioinosine-5'-monophosphate  (intracellular)
   Genes: Tsp_08633
   KEGG R08238

7. 5-fluorouridine monophosphate:diphosphate phospho-alpha-D-ribosyl-transferase, EC 2.4.2.10, 2.4.2.9
   5-phosphoribosyl diphosphate + 5-FU ⇌ diphosphate(3-) + 5-Fluorouridine monophosphate  (intracellular)
   Genes: Tsp_09461
   KEGG R08231

8. ATP:5-fluorouridine 5'-phosphotransferase, EC 2.7.1.48
   ATP + 5-fluorouridine ⇌ ADP + 5-Fluorouridine monophosphate  (intracellular)
   Genes: Tsp_06809
   KEGG R08232

9. 5-fluorouridine:phosphate alpha-D-ribosyltransferase, EC 2.4.2.3
   5-fluorouridine + phosphate ⇌ alpha-D-ribose 1-phosphate(2-) + 5-FU  (intracellular)
   Genes: Tsp_00696
   KEGG R08229

10. 5,6-dihydro-5-fluorouracil amidohydrolase, EC 3.5.2.2
   H2O + 5,6-Dihydro-5-fluorouracil ⇌ H(+) + 2-Fluoro-3-ureidopropionic acid  (intracellular)
   Genes: Tsp_07913
   KEGG R08227

11. R08259, EC 2.4.1.17
   H(+) + UDP + SN-38G ⇌ SN-38 + UDP-alpha-D-glucuronate(3-)  (intracellular)
   Genes: Tsp_08871
   KEGG R08259

12. SN38 glucuronide glucuronosohydrolase, EC 3.2.1.31
   H2O + SN-38G ⇌ D-glucopyranuronate + SN-38  (intracellular)
   Genes: Tsp_03256
   KEGG R08260

Genes: Tsp_08633, Tsp_03976a, Tsp_12660, Tsp_12015, Tsp_00696, Tsp_07913, Tsp_09461, Tsp_06809, Tsp_04194, Tsp_08871, Tsp_03256

Subsystem: Drug metabolism - other enzymes